MapMan bin: Protein modification > targeting peptide maturation > endomembrane system > gamma secretase complex > component APH1
Species: Citrus clementina
Database: MapMan bin assignment (PLAZA 5.0)
Identifier: 18.11.1.5.4
Parent bin: Protein modification > targeting peptide maturation > endomembrane system > gamma secretase complex

Genes assigned to this bin (1):
- LOC18047604 (gamma-secretase subunit APH1-like)
